# Pyruvate metabolism - Francisella halioticida
KEGG pathway fha00620
Organism: Francisella halioticida (Prokaryotes > Bacteria > other Gammaproteobacteria > Francisella)
The steps and any description are KEGG's general ones. This genome's genes are matched to them by orthology.
Class: Metabolism > Carbohydrate metabolism

## Pyruvate oxidation, pyruvate => acetyl-CoA (module M00307, complete in this genome)
1) Pyruvate + Thiamin diphosphate => 2-(alpha-Hydroxyethyl)thiamine diphosphate. Pyruvate + Thiamin diphosphate <=> 2-(alpha-Hydroxyethyl)thiamine diphosphate + CO2 (R00014, EC 1.2.4.1). Catalysed by pyruvate dehydrogenase E1 component: aceE (CDV26_02960).
2) 2-(alpha-Hydroxyethyl)thiamine diphosphate + Enzyme N6-(lipoyl)lysine <=> [Dihydrolipoyllysine-residue acetyltransferase] S-acetyldihydrolipoyllysine + Thiamin diphosphate (R03270, EC 1.2.4.1). Catalysed by pyruvate dehydrogenase E1 component: aceE.
3) [Dihydrolipoyllysine-residue acetyltransferase] S-acetyldihydrolipoyllysine <=> Acetyl-CoA + Enzyme N6-(dihydrolipoyl)lysine. Acetyl-CoA + Enzyme N6-(dihydrolipoyl)lysine <=> CoA + [Dihydrolipoyllysine-residue acetyltransferase] S-acetyldihydrolipoyllysine (R02569, EC 2.3.1.12). Catalysed by pyruvate dehydrogenase E2 component (dihydrolipoyllysine-residue acetyltransferase): aceF (CDV26_02965).
  Alternative to steps 1-3: Pyruvate => Acetyl-CoA. Pyruvate + CoA + NAD+ <=> Acetyl-CoA + CO2 + NADH + H+ (R00209, EC 1.2.1.104). Catalysed by pyruvate dehydrogenase E1 component: aceE; dihydrolipoyl dehydrogenase: lpdA (CDV26_02970); pyruvate dehydrogenase E2 component (dihydrolipoyllysine-residue acetyltransferase): aceF.
4) Enzyme N6-(dihydrolipoyl)lysine <=> Enzyme N6-(lipoyl)lysine. Enzyme N6-(dihydrolipoyl)lysine + NAD+ <=> Enzyme N6-(lipoyl)lysine + NADH + H+ (R07618, EC 1.8.1.4). Catalysed by dihydrolipoyl dehydrogenase: lpdA.

## Phosphate acetyltransferase-acetate kinase pathway, acetyl-CoA => acetate (module M00579, complete in this genome)
1) Acetyl-CoA <=> Acetyl phosphate. Acetyl-CoA + Orthophosphate <=> CoA + Acetyl phosphate (R00230, EC 2.3.1.8). Catalysed by phosphate acetyltransferase: CDV26_00975.
2) Acetyl phosphate <=> Acetate. ATP + Acetate <=> ADP + Acetyl phosphate (R00315, EC 2.7.2.1). Catalysed by acetate kinase: CDV26_00970.

## CAM (Crassulacean acid metabolism), dark (module M00168, complete in this genome)
1) Phosphoenolpyruvate + CO2 => Oxaloacetate. Orthophosphate + Oxaloacetate <=> H2O + Phosphoenolpyruvate + CO2 (R00345, EC 4.1.1.31). Catalysed by phosphoenolpyruvate carboxylase: CDV26_02145.
2) Oxaloacetate <=> (S)-Malate. (S)-Malate + NAD+ <=> Oxaloacetate + NADH + H+ (R00342, EC 1.1.1.37). Catalysed by malate dehydrogenase: mdh (CDV26_07865).

## Further reactions
  Pyruvate <=> Phosphoenolpyruvate. ATP + Pyruvate + Orthophosphate <=> AMP + Phosphoenolpyruvate + Diphosphate (R00206, EC 2.7.9.1). Catalysed by pyruvate, orthophosphate dikinase: CDV26_00625.
  Phosphoenolpyruvate => Pyruvate. ATP + Pyruvate <=> ADP + Phosphoenolpyruvate (R00200, EC 2.7.1.40). Catalysed by pyruvate kinase: pyk (CDV26_05580).
  Acetate <=> Acetyl adenylate. ATP + Acetate <=> Diphosphate + Acetyl adenylate (R00316, EC 6.2.1.1). Catalysed by acetyl-CoA synthetase: acs (CDV26_07550).
  Acetyl adenylate <=> Acetyl-CoA. Acetyl adenylate + CoA <=> AMP + Acetyl-CoA (R00236, EC 6.2.1.1). Catalysed by acetyl-CoA synthetase: acs.
  (S)-Malate <=> Pyruvate. (S)-Malate + NAD+ <=> Pyruvate + CO2 + NADH + H+ (R00214, EC 1.1.1.38). Catalysed by malate dehydrogenase (oxaloacetate-decarboxylating): CDV26_09560.
  Acetyl-CoA => Malonyl-CoA. ATP + Acetyl-CoA + HCO3- <=> ADP + Orthophosphate + Malonyl-CoA (R00742, EC 6.4.1.2). Catalysed by acetyl-CoA carboxylase, biotin carboxylase subunit: accC (CDV26_04240); acetyl-CoA carboxylase carboxyl transferase subunit alpha: CDV26_02885; acetyl-CoA carboxylase carboxyl transferase subunit beta: CDV26_02520; acetyl-CoA carboxylase biotin carboxyl carrier protein: accB (CDV26_04245).
  Acetyl-CoA => alpha-Isopropylmalate. alpha-Isopropylmalate + CoA <=> Acetyl-CoA + 3-Methyl-2-oxobutanoic acid + H2O (R01213, EC 2.3.3.13). Catalysed by 2-isopropylmalate synthase: CDV26_00615.
  (R)-Lactate => Pyruvate. (R)-Lactate + Acceptor <=> Pyruvate + Reduced acceptor (R00297, EC 1.1.99.6). Catalysed by D-lactate dehydrogenase: CDV26_05000.
  Oxaloacetate <=> Phosphoenolpyruvate. ATP + Oxaloacetate <=> ADP + Phosphoenolpyruvate + CO2 (R00341, EC 4.1.1.49). Catalysed by phosphoenolpyruvate carboxykinase (ATP): CDV26_08385.
  Phosphoenolpyruvate => Pyruvate. Nucleoside triphosphate + Pyruvate <=> NDP + Phosphoenolpyruvate (R02320, EC 2.7.1.40). Catalysed by pyruvate kinase: pyk.
  (S)-Malate <=> Fumarate. (S)-Malate <=> Fumarate + H2O (R01082, EC 4.2.1.2). Catalysed by fumarate hydratase, class I: CDV26_02075; fumarate hydratase, class II: fumC (CDV26_00875).
  (S)-Lactate => Pyruvate. (S)-Lactate + 2 Ferricytochrome c <=> Pyruvate + 2 Ferrocytochrome c + 2 H+ (R00196, EC 1.1.2.3). Catalysed by L-lactate dehydrogenase (cytochrome): lldD (CDV26_10275).
  Ethanol <=> Acetaldehyde. Ethanol + NAD+ <=> Acetaldehyde + NADH + H+ (R00754, EC 1.1.1.1). Catalysed by S-(hydroxymethyl)glutathione dehydrogenase / alcohol dehydrogenase: CDV26_09765.
  (R)-S-Lactoylglutathione => (R)-Lactate. (R)-S-Lactoylglutathione + H2O <=> Glutathione + (R)-Lactate (R01736, EC 3.1.2.6). Catalysed by hydroxyacylglutathione hydrolase: CDV26_06480.
  (R)-S-Lactoylglutathione <=> Methylglyoxal. (R)-S-Lactoylglutathione <=> Glutathione + Methylglyoxal (R02530, EC 4.4.1.5). Catalysed by lactoylglutathione lyase: CDV26_02085, gloA (CDV26_05235), CDV26_05810.

## Modules complete in this genome
  Phosphate acetyltransferase-acetate kinase pathway, acetyl-CoA => acetate (M00579)
  CAM (Crassulacean acid metabolism), dark (M00168)
  Pyruvate oxidation, pyruvate => acetyl-CoA (M00307)
